DUMP biosynthesis in Fermentimonas caenicola

Class: Pyrimidine metabolism. Proteins placed by automatic annotation (unreviewed entries).

Sub-pathway: dUMP from dCTP (dUTP route)
Step 2 of 2: dUTP diphosphatase (EC 3.6.1.23). Genes: dut (ING2E5B_1918, A0A098C161)
  dUTP + H2O = dUMP + diphosphate + H(+) [RHEA:10248]
